Organism: Polynucleobacter wuianus. Proteins placed by automatic annotation (unreviewed entries).

Sub-pathway: isopentenyl diphosphate from 1-deoxy-D-xylulose 5-phosphate
Step 1 of 6: 1-deoxy-D-xylulose-5-phosphate reductoisomerase (EC 1.1.1.267). Genes: dxr (A8O14_02835, A0A191UE05)
  2-C-methyl-D-erythritol 4-phosphate + NADP(+) = 1-deoxy-D-xylulose 5-phosphate + NADPH + H(+) [RHEA:13717]
Step 2 of 6: 2-C-methyl-D-erythritol 4-phosphate cytidylyltransferase (EC 2.7.7.60). Genes: ispD (A8O14_05390, A0A191UEU2)
  2-C-methyl-D-erythritol 4-phosphate + CTP + H(+) = 4-CDP-2-C-methyl-D-erythritol + diphosphate [RHEA:13429]
Step 3 of 6: 4-(cytidine 5'-diphospho)-2-C-methyl-D-erythritol kinase (EC 2.7.1.148). Genes: ispE (A8O14_10705, A0A191UHM1)
  4-CDP-2-C-methyl-D-erythritol + ATP = 4-CDP-2-C-methyl-D-erythritol 2-phosphate + ADP + H(+) [RHEA:18437]
Step 4 of 6: 2-C-methyl-D-erythritol 2,4-cyclodiphosphate synthase (EC 4.6.1.12). Genes: ispF (A8O14_05385, A0A191UIJ9)
  4-CDP-2-C-methyl-D-erythritol 2-phosphate = 2-C-methyl-D-erythritol 2,4-cyclic diphosphate + CMP [RHEA:23864]
Step 5 of 6: (E)-4-hydroxy-3-methylbut-2-enyl-diphosphate synthase (flavodoxin) (EC 1.17.7.3). Genes: ispG (A8O14_03935, A0A191UEJ3)
  (2E)-4-hydroxy-3-methylbut-2-enyl diphosphate + oxidized [flavodoxin] + H2O + 2 H(+) = 2-C-methyl-D-erythritol 2,4-cyclic diphosphate + reduced [flavodoxin] [RHEA:43604]
Step 6 of 6: 4-hydroxy-3-methylbut-2-enyl diphosphate reductase (EC 1.17.7.4). Genes: ispH (A8O14_08460, A0A191UGH2)
  isopentenyl diphosphate + 2 oxidized [2Fe-2S]-[ferredoxin] + H2O = (2E)-4-hydroxy-3-methylbut-2-enyl diphosphate + 2 reduced [2Fe-2S]-[ferredoxin] + 2 H(+) [RHEA:24488]
  dimethylallyl diphosphate + 2 oxidized [2Fe-2S]-[ferredoxin] + H2O = (2E)-4-hydroxy-3-methylbut-2-enyl diphosphate + 2 reduced [2Fe-2S]-[ferredoxin] + 2 H(+) [RHEA:24825]
Step 6 of 6: 4-hydroxy-3-methylbut-2-enyl diphosphate reductase (EC 1.17.7.4). Genes: ispH (A8O14_09625, A0A191UHE6)
  dimethylallyl diphosphate + 2 oxidized [2Fe-2S]-[ferredoxin] + H2O = (2E)-4-hydroxy-3-methylbut-2-enyl diphosphate + 2 reduced [2Fe-2S]-[ferredoxin] + 2 H(+) [RHEA:24825]
  isopentenyl diphosphate + 2 oxidized [2Fe-2S]-[ferredoxin] + H2O = (2E)-4-hydroxy-3-methylbut-2-enyl diphosphate + 2 reduced [2Fe-2S]-[ferredoxin] + 2 H(+) [RHEA:24488]

Pathway: isopentenyl diphosphate biosynthesis via DXP pathway (isoprenoid biosynthesis) in Polynucleobacter wuianus.
